4 hydroxyphenylacetate catabolism in Micromonospora cremea DSM 45599
Subsystem of EMBL GEMs Micromonospora cremea DSM 45599, a genome-scale metabolic model of Micromonospora cremea DSM 45599. It holds 5 reactions and 2 genes.
The model file names no subsystems; reactions are grouped by the subsystem or pathway that their identifiers have in BiGG, VMH, KEGG or MetaCyc, so a group may be only a fragment of its pathway.

- FADH2 + O2 + 4-Hydroxyphenylacetate -> FAD + H2O + 3-4-Dihydroxyphenylacetate in the cytosol. 4 hydroxyphenylacetate 3 monooxygenase FADH2 (EC 1.14.14.9), no gene assigned.
- O2 + 3-4-Dihydroxyphenylacetate -> H+ + 2-Hydroxy-5-carboxymethylmuconate-Semialdehyde in the cytosol. 3 4 dihydroxyphenylacetate 2 3 dioxygenase (EC 1.13.11.15), no gene assigned.
- H2O + NAD+ + 2-Hydroxy-5-carboxymethylmuconate-Semialdehyde -> 2 H+ + NADH + 5-Carboxymethyl-2-hydroxymuconate in the cytosol. 4 carboxy 2 hydroxymuconate 6 semialdehyde dehydrogenase (EC 1.2.1.60), no gene assigned.
- 5-Carboxymethyl-2-hydroxymuconate -> 5-Carboxy-2-oxohept-3-enedioate in the cytosol. 5 carboxymethyl 2 hydroxymuconate delta isomerase (EC 5.3.3.10), no gene assigned.
- H+ + 5-Carboxy-2-oxohept-3-enedioate -> CO2 + 2-Hydroxyhepta-2-4-dienedioate in the cytosol. 5 carboxy 2 oxohept 3 enedioate decarboxylation, encoded by WP_074311596.1 or WP_074317678.1.

Genes: WP_074311596.1, WP_074317678.1